L-lysine biosynthesis via DAP pathway in Bradyrhizobium neotropicale

Class: Amino-acid biosynthesis. Proteins placed by automatic annotation (unreviewed entries).

Sub-pathway: (S)-tetrahydrodipicolinate from L-aspartate
Step 1 of 4: aspartate kinase (EC 2.7.2.4). Genes: AXW67_32975 (A0A176YH43), AXW67_10530 (A0A176Z998)
  L-aspartate + ATP = 4-phospho-L-aspartate + ADP [RHEA:23776]
Step 2 of 4: aspartate-semialdehyde dehydrogenase (EC 1.2.1.11). Genes: asd (AXW67_21380, A0A176YWP7), asd (AXW67_09020, A0A176ZBV3)
  L-aspartate 4-semialdehyde + phosphate + NADP(+) = 4-phospho-L-aspartate + NADPH + H(+) [RHEA:24284]
Step 3 of 4: 4-hydroxy-tetrahydrodipicolinate synthase (EC 4.3.3.7). Genes: dapA (AXW67_25160, A0A176YW21), dapA (AXW67_15620, A0A176Z3W1), dapA (AXW67_07900, A0A176ZAC4)
  L-aspartate 4-semialdehyde + pyruvate = (2S,4S)-4-hydroxy-2,3,4,5-tetrahydrodipicolinate + H2O + H(+) [RHEA:34171]
Step 4 of 4: 4-hydroxy-tetrahydrodipicolinate reductase (EC 1.17.1.8). Genes: dapB (AXW67_27800, A0A176YRK2)
  (S)-2,3,4,5-tetrahydrodipicolinate + NADP(+) + H2O = (2S,4S)-4-hydroxy-2,3,4,5-tetrahydrodipicolinate + NADPH + H(+) [RHEA:35331]
  (S)-2,3,4,5-tetrahydrodipicolinate + NAD(+) + H2O = (2S,4S)-4-hydroxy-2,3,4,5-tetrahydrodipicolinate + NADH + H(+) [RHEA:35323]

Sub-pathway: LL-2,6-diaminopimelate from (S)-tetrahydrodipicolinate (succinylase route)
Step 1 of 3: 2,3,4,5-tetrahydropyridine-2,6-dicarboxylate N-succinyltransferase (EC 2.3.1.117). Genes: dapD (AXW67_22905, A0A176YXP7)
  (S)-2,3,4,5-tetrahydrodipicolinate + succinyl-CoA + H2O = (S)-2-succinylamino-6-oxoheptanedioate + CoA [RHEA:17325]
Step 3 of 3: succinyl-diaminopimelate desuccinylase (EC 3.5.1.18). Genes: dapE (AXW67_09590, A0A176ZB92)
  N-succinyl-(2S,6S)-2,6-diaminopimelate + H2O = (2S,6S)-2,6-diaminopimelate + succinate [RHEA:22608]

Sub-pathway: DL-2,6-diaminopimelate from LL-2,6-diaminopimelate
Step 1 of 1: diaminopimelate epimerase (EC 5.1.1.7). Genes: dapF (AXW67_09145, A0A176ZBN5)
  (2S,6S)-2,6-diaminopimelate = meso-2,6-diaminopimelate [RHEA:15393]

Sub-pathway: L-lysine from DL-2,6-diaminopimelate
Step 1 of 1: diaminopimelate decarboxylase (EC 4.1.1.20). Genes: lysA (AXW67_29350, A0A176YLK1)
  meso-2,6-diaminopimelate + H(+) = L-lysine + CO2 [RHEA:15101]
